# Pentose and glucuronate interconversions - Jeotgalibaca porci
KEGG pathway jpo00040
Organism: Jeotgalibaca porci (Prokaryotes > Bacteria > Bacilli > Jeotgalibaca)
Genes are placed on KEGG's reference pathway by orthology. The organism may not use every step.
Class: Metabolism > Carbohydrate metabolism

Glucuronate degradation, glucuronate => pyruvate + glyceraldehyde-3P (module M00061, complete in this genome):
1) D-Glucuronate <=> D-Fructuronate (R01482, EC 5.3.1.12). Catalysed by glucuronate isomerase: uxaC (G7058_08195).
2) D-Fructuronate <=> D-Mannonate. D-Mannonate + NAD+ <=> D-Fructuronate + NADH + H+ (R02454, EC 1.1.1.57). Catalysed by fructuronate reductase: G7058_09345.
3) D-Mannonate <=> 2-Dehydro-3-deoxy-D-gluconate. D-Mannonate <=> 2-Dehydro-3-deoxy-D-gluconate + H2O (R05606, EC 4.2.1.8). Catalysed by mannonate dehydratase: uxuA (G7058_08200), uxuA (G7058_09340).
4) 2-Dehydro-3-deoxy-D-gluconate <=> 2-Dehydro-3-deoxy-6-phospho-D-gluconate. ATP + 2-Dehydro-3-deoxy-D-gluconate <=> ADP + 2-Dehydro-3-deoxy-6-phospho-D-gluconate (R01541, EC 2.7.1.45). Catalysed by 2-dehydro-3-deoxygluconokinase: G7058_07980.
5) 2-Dehydro-3-deoxy-6-phospho-D-gluconate <=> Pyruvate + D-Glyceraldehyde 3-phosphate. 2-Dehydro-3-deoxy-6-phospho-D-gluconate <=> D-Glyceraldehyde 3-phosphate + Pyruvate (R05605, EC 4.1.2.14). Catalysed by 2-dehydro-3-deoxyphosphogluconate aldolase / (4S)-4-hydroxy-2-oxoglutarate aldolase: eda (G7058_08190).

Further reactions:
* UDP-glucose <=> UDP-glucuronate. UDP-glucose + H2O + 2 NAD+ <=> UDP-glucuronate + 2 NADH + 2 H+ (R00286, EC 1.1.1.22). Catalysed by UDPglucose 6-dehydrogenase: G7058_03565.
* D-Xylulose <=> D-Xylulose 5-phosphate. ATP + D-Xylulose <=> ADP + D-Xylulose 5-phosphate (R01639, EC 2.7.1.17). Catalysed by xylulokinase: xylB (G7058_09320).
* D-Glucose 1-phosphate => UDP-glucose. UTP + D-Glucose 1-phosphate <=> Diphosphate + UDP-glucose (R00289, EC 2.7.7.9). Catalysed by UTP--glucose-1-phosphate uridylyltransferase: galU (G7058_03570), galU (G7058_04815).
* D-Galacturonate <=> D-Tagaturonate (R01983, EC 5.3.1.12). Catalysed by glucuronate isomerase: uxaC.
* D-Xylose <=> D-Xylulose (R01432, EC 5.3.1.5). Catalysed by xylose isomerase: xylA (G7058_09315).
* D-Ribulose 5-phosphate <=> D-Xylulose 5-phosphate (R01529, EC 5.1.3.1). Catalysed by ribulose-phosphate 3-epimerase: G7058_02125.
* L-Arabinose <=> L-Ribulose (R01761, EC 5.3.1.4). Catalysed by L-arabinose isomerase: araA (G7058_09450).
* L-Ribulose 5-phosphate <=> D-Xylulose 5-phosphate (R05850, EC 5.1.3.4). Catalysed by L-ribulose-5-phosphate 4-epimerase: araD (G7058_09445).

Modules complete in this genome:
* Glucuronate degradation, glucuronate => pyruvate + glyceraldehyde-3P (M00061)
